# Tryptophan metabolism - Halorientalis sp. IM1011
KEGG pathway hali00380
Organism: Halorientalis sp. IM1011 (Prokaryotes > Archaea > Methanobacteriota > Halorientalis)
Genes are placed on KEGG's reference pathway by orthology. The organism may not use every step.
Class: Metabolism > Amino acid metabolism

Reactions
3-Hydroxyanthranilate => Cinnavalininate. 2 3-Hydroxyanthranilate + 4 Oxygen <=> Cinnavalininate + 2 Superoxide + 2 Hydrogen peroxide + 2 H+ (R02670, EC 1.11.1.21). Catalysed by catalase-peroxidase: BV210_08845.
Indole-3-acetaldehyde => Indole-3-acetate. Indole-3-acetaldehyde + NAD+ + H2O <=> Indole-3-acetate + NADH + H+ (R02678, EC 1.2.1.3). Catalysed by aldehyde dehydrogenase (NAD+): BV210_04335, BV210_11150, BV210_14440, BV210_17450.
(Indol-3-yl)acetamide => Indole-3-acetate. (Indol-3-yl)acetamide + H2O <=> Indole-3-acetate + Ammonia (R03096, EC 3.5.1.4). Catalysed by amidase: BV210_03665.
2-Oxoadipate => Glutaryl-CoA. 2-Oxoadipate + CoA + NAD+ <=> Glutaryl-CoA + CO2 + NADH + H+ (R01933, EC 1.2.1.-). Catalysed by dihydrolipoyl dehydrogenase: BV210_10040.
Glutaryl-CoA => Crotonoyl-CoA. Glutaryl-CoA + Electron-transferring flavoprotein <=> Crotonoyl-CoA + Reduced electron-transferring flavoprotein + CO2 (R02488, EC 1.3.8.6). Catalysed by glutaryl-CoA dehydrogenase: BV210_09645, BV210_17235.
Acetoacetyl-CoA => Acetyl-CoA. 2 Acetyl-CoA <=> CoA + Acetoacetyl-CoA (R00238, EC 2.3.1.9). Catalysed by acetyl-CoA C-acetyltransferase: BV210_01410, BV210_01950, BV210_16905, BV210_16995, BV210_17405.
5-Hydroxyindoleacetaldehyde => 5-Hydroxyindoleacetate. 5-Hydroxyindoleacetaldehyde + NAD+ + H2O <=> 5-Hydroxyindoleacetate + H+ + NADH (R04903, EC 1.2.1.3). Catalysed by aldehyde dehydrogenase (NAD+): BV210_04335, BV210_11150, BV210_14440, BV210_17450.
